Pathway: Base excision repair - Shewanella algae
KEGG pathway salg03410
Organism: Shewanella algae (Prokaryotes > Bacteria > other Gammaproteobacteria > Shewanella)
The steps and any description are KEGG's general ones. This genome's genes are matched to them by orthology.
Only part of this genome's gene assignments is listed here.
Class: Genetic Information Processing > Replication and repair

[Genes]
* ligA (BS332_16475): DNA ligase (NAD(+)) LigA [K01972; EC 6.5.1.2]
* BS332_07520: DNA polymerase I [K02335; EC 2.7.7.7]
* BS332_11790: uracil-DNA glycosylase [K03648; EC 3.2.2.27]
* BS332_07645: DNA-formamidopyrimidine glycosylase [K10563; EC 3.2.2.23, 4.2.99.18]
* BS332_21375: hypothetical protein [K13529; EC 3.2.2.21]
